A KEGG organism pathway
Organism: Culex quinquefasciatus (southern house mosquito) (Eukaryotes > Animals > Insects > Diptera)
Projected from a reference pathway through KEGG orthologs, so not all of it need apply to this organism.

## Reactions
UDP-alpha-D-galactose + Procollagen 5-hydroxy-L-lysine <=> UDP + 5-(D-Galactosyloxy)-L-lysine-procollagen (R03380, EC 2.4.1.50). Catalysed by collagen beta-1,O-galactosyltransferase: CpipJ_CPIJ005038.
UDP-N-acetyl-D-galactosamine + [Protein]-L-serine <=> UDP + Tn antigen (R05907, EC 2.4.1.41). Catalysed by polypeptide N-acetylgalactosaminyltransferase: CpipJ_CPIJ001654, CpipJ_CPIJ005229, CpipJ_CPIJ005231, CpipJ_CPIJ005695, CpipJ_CPIJ005697, CpipJ_CPIJ005698, CpipJ_CPIJ005699, CpipJ_CPIJ007696, CpipJ_CPIJ009181, CpipJ_CPIJ009408, CpipJ_CPIJ011238, CpipJ_CPIJ013569, CpipJ_CPIJ013573, CpipJ_CPIJ014647, CpipJ_CPIJ015084, CpipJ_CPIJ017883.
UDP-D-galactose + Tn antigen <=> UDP + Thomsen-Friedenreich antigen (R05908, EC 2.4.1.122). Catalysed by glycoprotein-N-acetylgalactosamine 3-beta-galactosyltransferase: CpipJ_CPIJ003116, CpipJ_CPIJ017493.
Dolichyl phosphate D-mannose + [Protein]-L-serine <=> Dolichyl phosphate + G13027 (R07620, EC 2.4.1.109). Catalysed by dolichyl-phosphate-mannose-protein mannosyltransferase: CpipJ_CPIJ005897, CpipJ_CPIJ014461.
UDP-D-xylose + G13051 <=> UDP + G03532 (R09290, EC 2.4.2.42). Catalysed by UDP-D-xylose:beta-D-glucoside alpha-1,3-D-xylosyltransferase: CpipJ_CPIJ005983.
GDP-L-fucose + [Protein]-L-serine <=> GDP + G13052 (R09295, EC 2.4.1.221). Catalysed by peptide-O-fucosyltransferase: CpipJ_CPIJ010627, CpipJ_CPIJ013732.
UDP-N-acetyl-D-glucosamine + G13052 <=> UDP + G13053 (R09296, EC 2.4.1.222). Catalysed by fringe: CpipJ_CPIJ010821, CpipJ_CPIJ010824.
UDP-N-acetyl-D-glucosamine + [Protein]-L-serine <=> UDP + G12573 (R09304, EC 2.4.1.255). Catalysed by protein O-GlcNAc transferase: CpipJ_CPIJ004574; EGF domain-specific O-GlcNAc transferase: CpipJ_CPIJ009121, CpipJ_CPIJ013295.
UDP-D-glucose + [Protein]-L-serine <=> UDP + G13051 (R09315, EC 2.4.1.376). Catalysed by EGF-domain serine glucosyl/xylosyltransferase: CpipJ_CPIJ013394.
UDP-D-glucose + G13052 <=> UDP + G10981 (R09316, EC 2.4.1.-). Catalysed by UDP-glucose:O-linked fucose beta-1,3-glucosyltransferase: CpipJ_CPIJ006849, CpipJ_CPIJ006850.
UDP-D-glucuronate + Thomsen-Friedenreich antigen <=> UDP + Glucuronylated core 1 glycans (linear) (R12482, EC 2.4.1.135). Catalysed by beta-1,3-glucuronyltransferase P: CpipJ_CPIJ007101.
UDP-D-xylose + G03532 <=> UDP + G10913 (R12637, EC 2.4.2.62). Catalysed by xylosyl alpha-1,3-xylosyltransferase: CpipJ_CPIJ000257.

## Other genes on the map
CpipJ_CPIJ010412: fucosyltransferase 11 [K09669; EC 2.4.1.221]

Name of this pathway: Other types of O-glycan biosynthesis - Culex quinquefasciatus (southern house mosquito)
KEGG pathway cqu00514
Class: Metabolism > Glycan biosynthesis and metabolism
